Pathway: Endocytosis - Tuber melanosporum
KEGG pathway tml04144
Organism: Tuber melanosporum (Eukaryotes > Fungi > Ascomycetes > Pezizomycetes)
Genes are placed on KEGG's reference pathway by orthology. The organism may not use every step.
Class: Cellular Processes > Transport and catabolism

Endocytosis is a mechanism for cells to remove ligands, nutrients, and plasma membrane (PM) proteins, and lipids from the cell surface, bringing them into the cell interior. Transmembrane proteins entering through clathrin-dependent endocytosis (CDE) have sequences in their cytoplasmic domains that bind to the APs (adaptor-related protein complexes) and enable their rapid removal from the PM. In addition to APs and clathrin, there are numerous accessory proteins including dynamin. Depending on the various proteins that enter the endosome membrane, these cargoes are sorted to distinct destinations. Some cargoes, such as nutrient receptors, are recycled back to the PM. Ubiquitylated membrane proteins, such as activated growth-factor receptors, are sorted into intraluminal vesicles and eventually end up in the lysosome lumen via multivesicular endosomes (MVEs). There are distinct mechanisms of clathrin-independent endocytosis (CIE) depending upon the cargo and the cell type.

## Interactions and regulation (reference wiring, genes placed by orthology)
  Key: -> activation, -| inhibition, => induced expression, =| repressed expression, --- binding, -+- dissociation, ..> indirect effect, -/- lost interaction, ... state change.
  GSTUM_00002508001 [VPS45] --- GSTUM_00011203001 [RBSN]
  GSTUM_00012039001 [CHMP5] --- GSTUM_00006305001 [VPS4]
  GSTUM_00006305001 [VPS4] --- GSTUM_00008728001 [VTA1]
  GSTUM_00010644001 [CHMP7] --- GSTUM_00007350001 [CHMP4A_B]
  GSTUM_00007350001 [CHMP4A_B] --- GSTUM_00003968001 [PDCD6IP]
  GSTUM_00004450001 [CHMP1] --- the complex of GSTUM_00006305001 [VPS4] + GSTUM_00008728001 [VTA1]; GSTUM_00003613001 [CHMP2A]
  GSTUM_00000918001 [HGS] --- GSTUM_00006968001 [STAM]

## Genes
  GSTUM_00005413001: hypothetical protein [K07941]
  GSTUM_00000277001: hypothetical protein [K00889; EC 2.7.1.68]
  GSTUM_00003661001: hypothetical protein [K01115; EC 3.1.4.4]
  GSTUM_00005776001: hypothetical protein [K01115; EC 3.1.4.4]
  GSTUM_00005369001: hypothetical protein [K04646]
  GSTUM_00004400001: hypothetical protein [K11824]
  GSTUM_00009031001: hypothetical protein [K11825]
  GSTUM_00006473001: hypothetical protein [K11826]
  GSTUM_00006722001: hypothetical protein [K11827]
  GSTUM_00012088001: hypothetical protein [K12562]
  GSTUM_00000204001: hypothetical protein [K12471]
  GSTUM_00002041001: hypothetical protein [K12471]
  GSTUM_00009307001: hypothetical protein [K12472]
  GSTUM_00008967001: hypothetical protein [K19366]
  GSTUM_00011744001: hypothetical protein [K10591; EC 2.3.2.26]
  GSTUM_00010426001: hypothetical protein [K23612]
  GSTUM_00008004001: hypothetical protein [K17260]
  GSTUM_00006257001: hypothetical protein [K18584]
  GSTUM_00011316001: hypothetical protein [K05757]
  GSTUM_00008573001: hypothetical protein [K05758]
  GSTUM_00005849001: hypothetical protein [K05756]
  GSTUM_00011629001: hypothetical protein [K05755]
  GSTUM_00005641001: hypothetical protein [K05754]
  GSTUM_00000288001: hypothetical protein [K03283]
  GSTUM_00008839001: hypothetical protein [K03283]
  GSTUM_00002429001: hypothetical protein [K10365]
  GSTUM_00011762001: hypothetical protein [K18467]
  GSTUM_00003263001: hypothetical protein [K18466]
  GSTUM_00001472001: hypothetical protein [K18468]
  GSTUM_00000508001: hypothetical protein [K17918]
  GSTUM_00000919001: hypothetical protein [K11839; EC 3.4.19.12]
  GSTUM_00006302001: hypothetical protein [K11866; EC 3.4.19.12]
  GSTUM_00005408001: hypothetical protein [K07897; EC 3.6.5.2]
  GSTUM_00007719001: hypothetical protein [K07897; EC 3.6.5.2]
  GSTUM_00000918001: hypothetical protein [K12182]
  GSTUM_00006968001: hypothetical protein [K04705]
  GSTUM_00012087001: hypothetical protein [K12183]
  GSTUM_00007544001: hypothetical protein [K12184]
  GSTUM_00001232001: hypothetical protein [K12188]
  GSTUM_00008667001: hypothetical protein [K12190]
  GSTUM_00009429001: hypothetical protein [K12189]
  GSTUM_00008030001: hypothetical protein [K12195]
  GSTUM_00007350001: hypothetical protein [K12194]
  GSTUM_00005824001: hypothetical protein [K12193]
  GSTUM_00003613001: hypothetical protein [K12191]
  GSTUM_00010644001: hypothetical protein [K15053]
  GSTUM_00006305001: hypothetical protein [K12196]
  GSTUM_00008728001: hypothetical protein [K12199]
  GSTUM_00004450001: hypothetical protein [K12197]
  GSTUM_00012039001: hypothetical protein [K12198]
  GSTUM_00006724001: hypothetical protein [K19476]
  GSTUM_00003968001: hypothetical protein [K12200]
  GSTUM_00009738001: hypothetical protein [K17917]
  GSTUM_00001369001: hypothetical protein [K04513]
  GSTUM_00003913001: hypothetical protein [K04513]
  GSTUM_00002629001: hypothetical protein [K07888, K07889]
  GSTUM_00011203001: hypothetical protein [K12481]
  GSTUM_00002508001: hypothetical protein [K12479]
  GSTUM_00008766001: hypothetical protein [K17919]
  GSTUM_00012064001: hypothetical protein [K07901]
  GSTUM_00009481001: hypothetical protein [K07904]
  GSTUM_00000914001: hypothetical protein [K12486]
  GSTUM_00004098001: hypothetical protein [K12488]
  GSTUM_00000637001: hypothetical protein [K12492]
  GSTUM_00006364001: hypothetical protein [K12493]
  GSTUM_00008880001: hypothetical protein [K18442]
  GSTUM_00009626001: hypothetical protein [K18443]
  GSTUM_00007957001: hypothetical protein [K07937]
